Organism: Panicum hallii var. hallii ("HAL2")

Inferred computationally, by protein orthology, from the curated rice pathway; names of forms and residue numbers follow that pathway's proteins.

Steps:

Reaction 1: Cellulose synthase (UDP-forming)
Inputs: UDP-Glc [cytosol] + (1,4-beta-D-glucan) [plant-type cell wall]
Outputs: UDP [cytosol] + (1,4-beta-D-glucan) [plant-type cell wall]
Enzyme or catalyst: cellulose synthase [plasma membrane], cellulose synthase (UDP-forming) activity (EC 2.4.1.12)
Where:
  UDP-Glc = UDP-alpha-D-glucose(2-)
  cellulose synthase = any of GQ55_3G128500, GQ55_6G152000, GQ55_9G380900, GQ55_4G152100, GQ55_5G158100, GQ55_2G259500, GQ55_3G432200, GQ55_4G363500, GQ55_2G089400, GQ55_9G039800, GQ55_9G219400

Genes (11): GQ55_2G089400, GQ55_2G259500, GQ55_3G128500, GQ55_3G432200, GQ55_4G152100, GQ55_4G363500, GQ55_5G158100, GQ55_6G152000, GQ55_9G039800, GQ55_9G219400, GQ55_9G380900

Pathway: Cellulose biosynthesis
Plant Reactome R-PHH-1119314; GO: cellulose biosynthetic process (GO:0030244)

Part of: Carbohydrate metabolism